Coenzyme M-coenzyme B heterodisulfide reduction in Candidatus Methanoperedens nitratireducens

Class: Cofactor metabolism. Proteins placed by automatic annotation (unreviewed entries).

Other members. Genes: ANME2D_03124 (A0A062V131), ANME2D_03125 (A0A062V3A5), ANME2D_02158 (A0A062V4D2), ANME2D_02160 (A0A062V7W0), ANME2D_01009 (A0A062VB86), hdrA (MNV_1000006, A0A284VI44), C1 (MNV_1000004, A0A284VI48), hdrC (MNV_1040008, A0A284VID2), hdrB (MNV_1040009, A0A284VIK9), hdrA (MNV_360014, A0A284VQ98)
